Pathway: Folate biosynthesis - Fusobacterium nucleatum subsp. nucleatum ATCC 25586
KEGG pathway fnu00790
Organism: Fusobacterium nucleatum subsp. nucleatum ATCC 25586 (Prokaryotes > Bacteria > Fusobacteriota > Fusobacterium)
Projected from a reference pathway through KEGG orthologs, so not all of it need apply to this organism.
Class: Metabolism > Metabolism of cofactors and vitamins

## Tetrahydrofolate biosynthesis, GTP => THF (module M00126, partly present)
Step 1: GTP => Formamidopyrimidine nucleoside triphosphate. GTP + H2O <=> Formamidopyrimidine nucleoside triphosphate (R00428, EC 3.5.4.16). Catalysed by GTP cyclohydrolase IA: FN0071.
Step 2: Formamidopyrimidine nucleoside triphosphate => 2,5-Diaminopyrimidine nucleoside triphosphate. Formamidopyrimidine nucleoside triphosphate + H2O <=> 2,5-Diaminopyrimidine nucleoside triphosphate + Formate (R05046, EC 3.5.4.16). Catalysed by GTP cyclohydrolase IA: FN0071.
Step 3: 2,5-Diaminopyrimidine nucleoside triphosphate <=> 2,5-Diamino-6-(5'-triphosphoryl-3',4'-trihydroxy-2'-oxopentyl)-amino-4-oxopyrimidine (R05048, EC 3.5.4.16). Catalysed by GTP cyclohydrolase IA: FN0071.
Step 4: 2,5-Diamino-6-(5'-triphosphoryl-3',4'-trihydroxy-2'-oxopentyl)-amino-4-oxopyrimidine => 7,8-Dihydroneopterin 3'-triphosphate. 7,8-Dihydroneopterin 3'-triphosphate + H2O <=> 2,5-Diamino-6-(5'-triphosphoryl-3',4'-trihydroxy-2'-oxopentyl)-amino-4-oxopyrimidine (R04639, EC 3.5.4.16). Catalysed by GTP cyclohydrolase IA: FN0071.
Step 5: 7,8-Dihydroneopterin 3'-triphosphate => Dihydroneopterin phosphate. Reaction R04638. No gene is listed for this step.
Step 6: Dihydroneopterin phosphate => 7,8-Dihydroneopterin. Reaction R04621. No gene is listed for this step.
Step 7: 7,8-Dihydroneopterin => 6-(Hydroxymethyl)-7,8-dihydropterin. 7,8-Dihydroneopterin <=> Glycolaldehyde + 6-(Hydroxymethyl)-7,8-dihydropterin (R03504, EC 4.1.2.25). Catalysed by dihydroneopterin aldolase / 2-amino-4-hydroxy-6-hydroxymethyldihydropteridine diphosphokinase: FN0072.
Step 8: 6-(Hydroxymethyl)-7,8-dihydropterin => 6-Hydroxymethyl-7,8-dihydropterin diphosphate. ATP + 6-(Hydroxymethyl)-7,8-dihydropterin <=> AMP + 6-Hydroxymethyl-7,8-dihydropterin diphosphate (R03503, EC 2.7.6.3). Catalysed by dihydroneopterin aldolase / 2-amino-4-hydroxy-6-hydroxymethyldihydropteridine diphosphokinase: FN0072.
Step 9: From the product of step 7: 6-(Hydroxymethyl)-7,8-dihydropterin => Dihydropteroate. 6-(Hydroxymethyl)-7,8-dihydropterin + 4-Aminobenzoate <=> Dihydropteroate + H2O (R03066, EC 2.5.1.15). Catalysed by dihydropteroate synthase: FN0073.
Step 10: From the product of step 8: 6-Hydroxymethyl-7,8-dihydropterin diphosphate => Dihydropteroate. 6-Hydroxymethyl-7,8-dihydropterin diphosphate + 4-Aminobenzoate <=> Diphosphate + Dihydropteroate (R03067, EC 2.5.1.15). Catalysed by dihydropteroate synthase: FN0073.
Step 11: Dihydropteroate => Dihydrofolate. ATP + Dihydropteroate + L-Glutamate <=> ADP + Orthophosphate + Dihydrofolate (R02237, EC 6.3.2.12, 6.3.2.17). Catalysed by dihydrofolate synthase / folylpolyglutamate synthase: FN1014.
Step 12: Dihydrofolate <=> Tetrahydrofolate. Tetrahydrofolate + NAD+ <=> Dihydrofolate + NADH + H+ (R00936, EC 1.5.1.3). Catalysed by dihydrofolate reductase: FN0241. Alternatively: Tetrahydrofolate + NADP+ <=> Dihydrofolate + NADPH + H+ (R00939, EC 1.5.1.3). Catalysed by dihydrofolate reductase: FN0241.

## Further reactions
* GTP => 2,5-Diamino-6-(5-phospho-D-ribosylamino)pyrimidin-4(3H)-one. GTP + 4 H2O <=> Formate + 2,5-Diamino-6-(5-phospho-D-ribosylamino)pyrimidin-4(3H)-one + 2 Orthophosphate (R00425, EC 3.5.4.25). Catalysed by 3,4-dihydroxy 2-butanone 4-phosphate synthase / GTP cyclohydrolase II: FN1508.
* Dihydrofolate <=> Folate. Dihydrofolate + NAD+ <=> Folate + NADH + H+ (R02235, EC 1.5.1.3). Catalysed by dihydrofolate reductase: FN0241.
* Folate => Tetrahydrofolate. Tetrahydrofolate + 2 NAD+ <=> Folate + 2 NADH + 2 H+ (R00937, EC 1.5.1.3). Catalysed by dihydrofolate reductase: FN0241.
* Tetrahydrofolate <=> THF-L-glutamate. ATP + Tetrahydrofolate + L-Glutamate <=> ADP + Orthophosphate + THF-L-glutamate (R00942, EC 6.3.2.17). Catalysed by dihydrofolate synthase / folylpolyglutamate synthase: FN1014.
* Folate => Tetrahydrofolate. Tetrahydrofolate + 2 NADP+ <=> Folate + 2 NADPH + 2 H+ (R00940, EC 1.5.1.3). Catalysed by dihydrofolate reductase: FN0241.
* Dihydrofolate <=> Folate. Dihydrofolate + NADP+ <=> Folate + NADPH + H+ (R02236, EC 1.5.1.3). Catalysed by dihydrofolate reductase: FN0241.
* 7,8-Dihydrobiopterin => Tetrahydrobiopterin. Tetrahydrobiopterin + NADP+ <=> 7,8-Dihydrobiopterin + NADPH + H+ (R11765, EC 1.5.1.3). Catalysed by dihydrofolate reductase: FN0241.
* Chorismate => 4-Amino-4-deoxychorismate. Chorismate + L-Glutamine <=> 4-Amino-4-deoxychorismate + L-Glutamate (R01716, EC 2.6.1.85). Catalysed by para-aminobenzoate synthetase component II: FN1731; para-aminobenzoate synthetase component I: FN1730.
* 4-Amino-4-deoxychorismate => 4-Aminobenzoate. 4-Amino-4-deoxychorismate <=> 4-Aminobenzoate + Pyruvate (R05553, EC 4.1.3.38). Catalysed by 4-amino-4-deoxychorismate lyase: FN1729.
* THF-polyglutamate <=> THF-polyglutamate. ATP + THF-polyglutamate(n) + L-Glutamate <=> ADP + Orthophosphate + THF-polyglutamate(n+1) (R04241, EC 6.3.2.17). Catalysed by dihydrofolate synthase / folylpolyglutamate synthase: FN1014.
